Pathway: Ubiquinone and other terpenoid-quinone biosynthesis - Sinorhizobium mexicanum
KEGG pathway emx00130
Organism: Sinorhizobium mexicanum (Prokaryotes > Bacteria > Alphaproteobacteria > Sinorhizobium)
Projected from a reference pathway through KEGG orthologs, so not all of it need apply to this organism.
Class: Metabolism > Metabolism of cofactors and vitamins

## Ubiquinone biosynthesis, prokaryotes, chorismate (+ polyprenyl-PP) => ubiquinol (module M00117, partly present)
1. Chorismate <=> 4-Hydroxybenzoate. Reaction R01302. No gene is listed for this step.
2. 4-Hydroxybenzoate + all-trans-Polyprenyl diphosphate => 4-Hydroxy-3-polyprenylbenzoate. all-trans-Polyprenyl diphosphate + 4-Hydroxybenzoate <=> 4-Hydroxy-3-polyprenylbenzoate + Diphosphate (R05000, EC 2.5.1.39). Catalysed by 4-hydroxybenzoate polyprenyltransferase: FKV68_04685.
3. 4-Hydroxy-3-polyprenylbenzoate => 2-Polyprenylphenol. 2-Polyprenylphenol + CO2 <=> 4-Hydroxy-3-polyprenylbenzoate (R04985, EC 4.1.1.98). Catalysed by 4-hydroxy-3-polyprenylbenzoate decarboxylase: FKV68_33380; flavin prenyltransferase: FKV68_33375.
4. 2-Polyprenylphenol => 2-Polyprenyl-6-hydroxyphenol. Reaction R08768. No gene is listed for this step.
5. 2-Polyprenyl-6-hydroxyphenol => 2-Polyprenyl-6-methoxyphenol. 2-Polyprenyl-6-hydroxyphenol + S-Adenosyl-L-methionine <=> 2-Polyprenyl-6-methoxyphenol + S-Adenosyl-L-homocysteine (R08769, EC 2.1.1.222). Catalysed by 2-polyprenyl-6-hydroxyphenyl methylase / 3-demethylubiquinone-9 3-methyltransferase: ubiG (FKV68_16895).
6. 2-Polyprenyl-6-methoxyphenol => 2-Methoxy-6-all-trans-polyprenyl-1,4-benzoquinol. 2-Polyprenyl-6-methoxyphenol + Oxygen <=> 2-Methoxy-6-all-trans-polyprenyl-1,4-benzoquinol + H2O (R12658, EC 1.14.13.-). Catalysed by 2-octaprenyl-6-methoxyphenol hydroxylase: FKV68_19780, FKV68_09385.
7. 2-Methoxy-6-all-trans-polyprenyl-1,4-benzoquinol => 5-Methoxy-2-methyl-3-(all-trans-polyprenyl)benzene-1,4-diol. S-Adenosyl-L-methionine + 2-Methoxy-6-all-trans-polyprenyl-1,4-benzoquinol <=> S-Adenosyl-L-homocysteine + 5-Methoxy-2-methyl-3-(all-trans-polyprenyl)benzene-1,4-diol (R09737, EC 2.1.1.201). Catalysed by demethylmenaquinone methyltransferase / 2-methoxy-6-polyprenyl-1,4-benzoquinol methylase: ubiE (FKV68_02225).
8. 5-Methoxy-2-methyl-3-(all-trans-polyprenyl)benzene-1,4-diol => 3-Demethylubiquinol. Reaction R12067. No gene is listed for this step.
9. 3-Demethylubiquinol => Ubiquinol. S-Adenosyl-L-methionine + 3-Demethylubiquinol <=> S-Adenosyl-L-homocysteine + Ubiquinol (R12657, EC 2.1.1.64). Catalysed by 2-polyprenyl-6-hydroxyphenyl methylase / 3-demethylubiquinone-9 3-methyltransferase: ubiG.

## Further reactions
* Demethylmenaquinol => Menaquinol. Demethylmenaquinol + S-Adenosyl-L-methionine <=> Menaquinol + S-Adenosyl-L-homocysteine (R09736, EC 2.1.1.163). Catalysed by demethylmenaquinone methyltransferase / 2-methoxy-6-polyprenyl-1,4-benzoquinol methylase: ubiE.
* Phylloquinone => Phylloquinol. Phylloquinone + NADH + H+ <=> Phylloquinol + NAD+ (R03816, EC 1.6.5.2). Catalysed by NAD(P)H dehydrogenase (quinone): FKV68_27580; NAD(P)H dehydrogenase (quinone): wrbA (FKV68_21720), wrbA (FKV68_09550); NAD(P)H dehydrogenase (quinone): FKV68_13695, FKV68_13795.
* Menaquinone => Menaquinol. Menaquinone + H+ + NADH <=> Menaquinol + NAD+ (R02964, EC 1.6.5.2). Catalysed by NAD(P)H dehydrogenase (quinone): FKV68_27580; NAD(P)H dehydrogenase (quinone): wrbA; NAD(P)H dehydrogenase (quinone): FKV68_13695, FKV68_13795.
* 3-(4-Hydroxyphenyl)pyruvate => Homogentisate. 3-(4-Hydroxyphenyl)pyruvate + Oxygen <=> Homogentisate + CO2 (R02521, EC 1.13.11.27). Catalysed by 4-hydroxyphenylpyruvate dioxygenase: hppD (FKV68_18525).
* 2-Polyprenyl-6-methoxyphenol + Oxygen <=> 2-Polyprenyl-6-methoxy-1,4-benzoquinone + H2O (R08773, EC 1.14.13.-). Catalysed by 2-octaprenyl-6-methoxyphenol hydroxylase: FKV68_19780, FKV68_09385.
* 2-Polyprenyl-6-methoxy-1,4-benzoquinone + S-Adenosyl-L-methionine <=> 2-Polyprenyl-3-methyl-6-methoxy-1,4-benzoquinone + S-Adenosyl-L-homocysteine (R08774). Catalysed by demethylmenaquinone methyltransferase / 2-methoxy-6-polyprenyl-1,4-benzoquinol methylase: ubiE.
